Organism: Zea mays Tzi8
Source: MaizeGDB_E2P2_Tzi8 E2P2 pathway table (computationally predicted pathway/genome database)

Reaction steps:
1. a long-chain fatty acyl-CoA + 2 NADPH + 2 H+ => a long-chain fatty alcohol + coenzyme A + 2 NADP+ (EC 1.2.1.84)
   enzyme: alcohol-forming fatty acyl-CoA reductase (NADPH), encoded by Zm00042ab040250, Zm00042ab040260, Zm00042ab115080, Zm00042ab182150, Zm00042ab209730, Zm00042ab322790, Zm00042ab420940
2. a long-chain fatty acyl-CoA + a long-chain fatty alcohol => coenzyme A + a long-chain alcohol--long-chain acyl wax ester (EC 2.3.1.75)
   enzyme: long-chain-alcohol O-fatty-acyltransferase, encoded by Zm00042ab081510, Zm00042ab088380, Zm00042ab161860, Zm00042ab163410, Zm00042ab308640, Zm00042ab422240, Zm00042ab445860

Genes (14): Zm00042ab040250, Zm00042ab040260, Zm00042ab115080, Zm00042ab182150, Zm00042ab209730, Zm00042ab322790, Zm00042ab420940, Zm00042ab081510, Zm00042ab088380, Zm00042ab161860, Zm00042ab163410, Zm00042ab308640, Zm00042ab422240, Zm00042ab445860

Pathway name: wax esters biosynthesis I

Identifier: PWY-5884
Synonyms: jojoba wax biosynthesis; liquid seed wax biosynthesis
Pathway class: Fatty Acid and Lipid Biosynthesis
Evidence in the reference record: computational

Summary (from the reference record of this pathway):
Seeds of jojoba, a desert shrub contain an unique lipid or esters of very long-chain fatty acids (18:1, 20:1, 22:1) and long-chain alcohols. It is unique among higher plants in that the seed that has storage lipids in the form of liquid wax [PMID 10712527]. The waxes are produced in developing embryos during seed formation. The commercial interest in cultivating this plant for industrial and pharmaceutical use of its wax has lead to the identification of the biosynthetic pathways and some genes have been cloned. Transgenic technology has enabled the engineering of these genes into other plants with promising results. Several U.S patents exists for the enzymes of this pathway given their potential use in industry [PMID 8742713]. This pathway is carried forward by a alcohol forming FAR (fatty acyl-CoA reductase) that is part of the integral membrane, they carry out the reduction of fatty acyl-CoA to a fatty alcohol by a four-electron transfer [PMID 10712526]. NADH or NADPH are used as cofactors, the reaction proceeds through an aldehyde that is not released. These enzymes are distinct from other soluble FAR's that carry out the reduction in a two step electron transfer yielding an aldehyde and a second step is involved in the formation of an alcohol. Jojoba wax synthase shares protein sequence identity with seven Arabidopsis genes, though none have been isolated yet. Co-expression of the enzyme complement of jojoba KCS, FAR and WS in transgenic Arabidopsis plants resulted in the production of large amounts of wax in the seeds. Wax monoester production in mammals seems to be carried out by enzymes that do not have similarities with the plant wax synthases described in this pathway based on the cloning and characterization of wax synthase from mouse preputial glands [PMID 15220349].
